UMP biosynthesis via de novo pathway in Nitrosospira multiformis ATCC 25196

Class: Pyrimidine metabolism. Proteins placed by automatic annotation (unreviewed entries).

Sub-pathway: (S)-dihydroorotate from bicarbonate
Step 1 of 3: carbamoyl-phosphate synthase (glutamine-hydrolyzing) (EC 6.3.5.5); glutaminase (EC 3.5.1.2). Genes: carA (Nmul_A0478, Q2YBT5)
  hydrogencarbonate + L-glutamine + 2 ATP + H2O = carbamoyl phosphate + L-glutamate + 2 ADP + phosphate + 2 H(+) [RHEA:18633]
  L-glutamine + H2O = L-glutamate + NH4(+) [RHEA:15889]
Step 1 of 3: carbamoyl-phosphate synthase (glutamine-hydrolyzing) (EC 6.3.5.5); carbamoyl-phosphate synthase (ammonia) (EC 6.3.4.16). Genes: carB (Nmul_A0479, Q2YBT4)
  hydrogencarbonate + L-glutamine + 2 ATP + H2O = carbamoyl phosphate + L-glutamate + 2 ADP + phosphate + 2 H(+) [RHEA:18633]
  hydrogencarbonate + NH4(+) + 2 ATP = carbamoyl phosphate + 2 ADP + phosphate + 2 H(+) [RHEA:18029]
Step 3 of 3: dihydroorotase (EC 3.5.2.3). Genes: pyrC (Nmul_A0354, Q2YC59)
  (S)-dihydroorotate + H2O = N-carbamoyl-L-aspartate + H(+) [RHEA:24296]
